Organism: Brassica rapa FPsc
Source: Brapa_FPscCyc table of 20180702 (computationally predicted pathway/genome database)

Steps:
1. salicylate + UDP-α-D-glucose => salicylate 2-O-β-D-glucoside + UDP + H+ (EC 2.4.1)
   enzyme: salicylate glucosyltransferase, encoded by Brara.C02227, Brara.C02231, Brara.E00384, Brara.E00385, Brara.J01993, Brara.K01530

Genes (6): Brara.C02227, Brara.C02231, Brara.E00384, Brara.E00385, Brara.J01993, Brara.K01530

Pathway name: salicylate glucosides biosynthesis IV

Identifier: PWY-6762
Synonyms: SA glucosides biosynthesis IV; salicylate 2-O-β-D-glucoside biosynthesis; salicylic acid glucosides biosynthesis IV; SAG-β-D-glucoside biosynthesis; salicylic acid 2-O-β-D-glucoside biosynthesis
Pathway class: Salicylate Biosynthesis
Evidence in the reference record: experimental
References: PMID 20177744, 18248508

Summary (from the reference record of this pathway):
General Background Salicylic acid (salicylate; SA) is an aromatic compound commonly found throughout the plant kingdom that is also found in some bacteria. In plants SA affects numerous biological and physiological processes, including plant defense (via the systematic acquired resistance system [PMID 15283665, 12873532]), allelopathy, flowering, and stomatal movement. Given its important signaling role, plants often chemically modify SA by attaching glycosyl, methyl, or other groups to SA to alters its activity, volatility, or other properties. In particular, salicylate 2-O-β-D-glucoside (SAG) is believed to be more water-soluble than SA, thus enabling it enter the vacuole more easily via an ABC transporter or a H+-antiporter [PMID 15032822, 15871031]. This process may serve to prevent plants from being over-exposed to active SA and/or may enable the storage of this important signaling compound [PMID 18248508]. Notably, in some species, enzymes that perform this glucosylation are up-regulated as levels of SA rise. About This Pathway A number of plant species have been shown to catalyze the formation of SAG, such as Nicotiana tabacum (tobacco) [PMID 15871031], Populus (poplar) species and hybrids, [PMID 20177744, 17599371], Brassica napus [PMID 19449088], and Oryza sativa (rice) [PMID 12228500]. SAG may be further modified to produce additional salicylate glucosides that differ between species. For example, 2,5-dihydroxybenzoate 2-O-β-D-glucoside is made by Arabidopsis thaliana col (see salicylate glucosides biosynthesis I) [PMID 18248508].
